One subsystem of EMBL GEMs Pseudomonas litoralis 2SM5, a genome-scale metabolic model of Pseudomonas litoralis 2SM5: 8 reactions and 11 genes.
The model file names no subsystems; reactions are grouped by the subsystem or pathway that their identifiers have in BiGG, VMH, KEGG or MetaCyc, so a group may be only a fragment of its pathway.

1. Benzoate 1,2-dioxygenase, EC 1.14.12.10
   H+ + NADH + O2 + Benzoate => NAD+ + Cis-1,2-Dihydroxycyclohexa-3,5-diene-1-carboxylate  (cytosol)
   Genes: (WP_090274429.1 and WP_090274431.1) or (WP_090274429.1 and WP_090274431.1 and WP_090274433.1)

2. 1,2-dihydrodihydroxybenzoate dehydrogenase, EC 1.3.1.25
   NAD+ + Cis-1,2-Dihydroxycyclohexa-3,5-diene-1-carboxylate => CO2 + NADH + Catechol  (cytosol)
   Genes: WP_090274427.1

3. Catechol 1,2-dioxygenase;, EC 1.13.11.1
   O2 + Catechol => 2 H+ + Cis,cis-Muconate  (cytosol)
   Genes: WP_090274435.1

4. Muconate cycloisomerase, EC 5.5.1.1
   H+ + Cis,cis-Muconate <=> Mucolactone  (cytosol)
   Genes: WP_090274440.1

5. Mucolactone isomerase, EC 5.3.3.4
   Mucolactone <=> 5-Oxo-4,5-dihydrofuran-2-acetate  (cytosol)
   Genes: WP_090274437.1

6. 3-oxoadipate enol-lactone hydrolase, EC 3.1.1.24
   H2O + 5-Oxo-4,5-dihydrofuran-2-acetate => H+ + 3-Oxoadipate  (cytosol)
   Genes: WP_090274444.1 or WP_090275742.1

7. 3-oxoadipate CoA-transferase, EC 2.8.3.6
   Succinyl-CoA + 3-Oxoadipate => 3-Oxoadipyl-CoA + Succinate  (cytosol)

8. Vanillateoxygen oxidoreductase  demethylating, EC 1.14.13.82
   H+ + NADH + O2 + Vanillate => Formaldehyde + H2O + NAD+ + 3,4-Dihydroxybenzoate  (cytosol)
   Genes: WP_090274019.1 and WP_090274934.1

Subsystem: Aromatic Compounds Degradation, B Ketoadipate pathway